One subsystem of AGORA2 Paeniclostridium sordellii SSCC32135, a genome-scale metabolic model of Paeniclostridium sordellii SSCC32135, version 2.01: 16 reactions and 32 genes.
Reactions are grouped by the subsystem they have in other AGORA2 strains.

1. 5-Aminopentanoate:lipoate oxidoreductase (cyclizing), EC 1.4.1.12, 1.21.4.1
   5-Aminopentanoate + Lipoate <-> dihydrolipoate + H+ + D-proline  (cytoplasm)
   Genes: Paeniclostridium_sordellii_SSCC32135__.RAST.CDS.2652 or Paeniclostridium_sordellii_SSCC32135__.RAST.CDS.2651 or Paeniclostridium_sordellii_SSCC32135__.RAST.CDS.2649 or Paeniclostridium_sordellii_SSCC32135__.RAST.CDS.2654 or Paeniclostridium_sordellii_SSCC32135__.RAST.CDS.2653 or Paeniclostridium_sordellii_SSCC32135__.RAST.CDS.2649 or Paeniclostridium_sordellii_SSCC32135__.RAST.CDS.2654 or Paeniclostridium_sordellii_SSCC32135__.RAST.CDS.2653

2. proline racemase, EC 5.1.1.4
   L-proline <-> D-proline  (cytoplasm)
   Genes: Paeniclostridium_sordellii_SSCC32135__.RAST.CDS.2655

3. 5-deoxyadenosine nuclosidase
   5-Deoxyadenosine + H2O -> 5-deoxyribose + Adenine  (cytoplasm)

4. Adenosylmethionine Decarboxylase, EC 4.1.1.50
   S-Adenosyl-L-methionine + H+ -> S-Adenosylmethioninamine + CO2  (cytoplasm)
   Genes: Paeniclostridium_sordellii_SSCC32135__.RAST.CDS.407

5. Arginine deiminase, EC 3.5.3.6
   L-arginine + H2O -> L-citrulline + Ammonium  (cytoplasm)
   Genes: Paeniclostridium_sordellii_SSCC32135__.RAST.CDS.398

6. arginine decarboxylase, EC 4.1.1.19
   L-arginine + H+ -> agmatinium(2+) + CO2  (cytoplasm)
   Genes: Paeniclostridium_sordellii_SSCC32135__.RAST.CDS.406

7. agmatinase, EC 3.5.3.11
   agmatinium(2+) + H2O -> Putrescine + Urea  (cytoplasm)
   Genes: Paeniclostridium_sordellii_SSCC32135__.RAST.CDS.409

8. urease, EC 3.5.1.5
   H2O + 2 H+ + Urea -> CO2 + 2 Ammonium  (cytoplasm)
   Genes: (Paeniclostridium_sordellii_SSCC32135__.RAST.CDS.1303 and Paeniclostridium_sordellii_SSCC32135__.RAST.CDS.1304 and Paeniclostridium_sordellii_SSCC32135__.RAST.CDS.1305) or (unknown gene and Paeniclostridium_sordellii_SSCC32135__.RAST.CDS.1309 and Paeniclostridium_sordellii_SSCC32135__.RAST.CDS.1307 and Paeniclostridium_sordellii_SSCC32135__.RAST.CDS.1308)

9. Carbamate kinase, EC 2.7.2.2
   ATP + CO2 + Ammonium <-> ADP + Carbamoyl phosphate + 2 H+  (cytoplasm)
   Genes: Paeniclostridium_sordellii_SSCC32135__.RAST.CDS.400

10. L-Erythro-4-Hydroxyglutamate:2-Oxoglutarate Aminotransferase, EC 2.6.1.1
   2-Oxoglutarate + erythro-4-hydroxy-L-glutamate(1-) -> 4-hydroxy-2-oxoglutarate(2-) + L-glutamate  (cytoplasm)
   Genes: Paeniclostridium_sordellii_SSCC32135__.RAST.CDS.1752 or Paeniclostridium_sordellii_SSCC32135__.RAST.CDS.2093 or Paeniclostridium_sordellii_SSCC32135__.RAST.CDS.3250 or Paeniclostridium_sordellii_SSCC32135__.RAST.CDS.1915 or Paeniclostridium_sordellii_SSCC32135__.RAST.CDS.93 or Paeniclostridium_sordellii_SSCC32135__.RAST.CDS.2734 or Paeniclostridium_sordellii_SSCC32135__.RAST.CDS.2548 or Paeniclostridium_sordellii_SSCC32135__.RAST.CDS.343 or Paeniclostridium_sordellii_SSCC32135__.RAST.CDS.2406

11. methylthioadenosine nucleosidase, EC 3.2.2.16
   5-Methylthioadenosine + H2O -> 5-Methylthio-D-ribose + Adenine  (cytoplasm)
   Genes: (Paeniclostridium_sordellii_SSCC32135__.RAST.CDS.708 or Paeniclostridium_sordellii_SSCC32135__.RAST.CDS.461 or Paeniclostridium_sordellii_SSCC32135__.RAST.CDS.614 or Paeniclostridium_sordellii_SSCC32135__.RAST.CDS.1632) and (Paeniclostridium_sordellii_SSCC32135__.RAST.CDS.614 or Paeniclostridium_sordellii_SSCC32135__.RAST.CDS.461 or Paeniclostridium_sordellii_SSCC32135__.RAST.CDS.708 or Paeniclostridium_sordellii_SSCC32135__.RAST.CDS.1632)

12. ornithine cyclodeaminase, EC 4.3.1.12
   Ornithine -> Ammonium + L-proline  (cytoplasm)
   Genes: Paeniclostridium_sordellii_SSCC32135__.RAST.CDS.2253

13. L-ProlineNADP+ 5-oxidoreductase, EC 1.5.1.2
   NADP+ + L-proline <-> 1-Pyrroline-5-carboxylate + 2 H+ + NADPH  (cytoplasm)
   Genes: Paeniclostridium_sordellii_SSCC32135__.RAST.CDS.2171

14. L-ProlineNAD+ 5-Oxidoreductase, EC 1.5.1.2, 1.5.99.8
   NAD+ + L-proline -> 1-Pyrroline-5-carboxylate + 2 H+ + NADH  (cytoplasm)
   Genes: Paeniclostridium_sordellii_SSCC32135__.RAST.CDS.2171

15. Proline Dehydrogenase, EC 1.5.-.-, 1.5.99.8
   FAD + L-proline -> 1-Pyrroline-5-carboxylate + FADH2 + H+  (cytoplasm)

16. Proline dehydrogenase (trans-4-Hydroxy-L-proline), EC 1.5.99.8
   trans-4-hydroxy-L-proline + FAD <-> L-1-Pyrroline-3-hydroxy-5-carboxylate + FADH2 + H+  (cytoplasm)

Subsystem: Arginine and proline metabolism